Lipid metabolism > glycerolipid biosynthesis > phosphatidate > endoplasmic reticulum phosphatidate biosynthesis > glycerol-3-phosphate acyltransferase (GPAT4-8)
Salvia bowleyana, MapMan bin assignment (PLAZA 5.0)

Identifier: 5.2.1.2.2
Parent bin: Lipid metabolism > glycerolipid biosynthesis > phosphatidate > endoplasmic reticulum phosphatidate biosynthesis

Genes assigned to this bin (12):
- SalBow3G0910
- SalBow3G2201
- SalBow8G3249
- SalBow6G0496
- SalBow5G4332
- SalBow6G5842
- SalBow5G1391
- SalBow3G4122
- SalBow5G3156
- SalBow5G3122
- SalBow2G2642
- SalBow1G7897
